A KEGG organism pathway
Organism: Novosphingobium aeonii I1 (Prokaryotes > Bacteria > Alphaproteobacteria > Sphingomonadales)
Genes are placed on KEGG's reference pathway by orthology. The organism may not use every step.
Only part of this genome's gene assignments is listed here.

## Reactions
Sulfate <=> Adenylyl sulfate. ATP + Sulfate <=> Diphosphate + Adenylyl sulfate (R00529, EC 2.7.7.4). Catalysed by sulfate adenylyltransferase subunit 2: cysD (ACLIMP_09555).

The pathway described above: Sulfur metabolism - Novosphingobium aeonii I1
KEGG pathway naeo00920
Class: Metabolism > Energy metabolism
